Heme A biosynthesis in Sphingomonas prati

Class: Porphyrin-containing compound metabolism. Proteins placed by automatic annotation (unreviewed entries).

Sub-pathway: heme A from heme O
Step 1 of 1: heme a synthase (EC 1.17.99.9). Genes: ctaA (FHS99_001972, A0A7W9BST9)
  Fe(II)-heme o + 2 A + H2O = Fe(II)-heme a + 2 AH2 [RHEA:63388]
